7-cyano-7-deazaguanine biosynthesis in Chryseobacterium koreense CCUG 49689

Class: Purine metabolism. Proteins placed by automatic annotation (unreviewed entries).

Member: 6-carboxytetrahydropterin synthase (EC 4.1.2.50). Genes: ACM44_01550 (A0A0J7J2E6)
  7,8-dihydroneopterin 3'-triphosphate + H2O = 6-carboxy-5,6,7,8-tetrahydropterin + triphosphate + acetaldehyde + 2 H(+) [RHEA:27966]
Member: 7-carboxy-7-deazaguanine synthase (EC 4.3.99.3). Genes: queE (ACM44_02920, A0A0J7J1Q6)
  6-carboxy-5,6,7,8-tetrahydropterin + H(+) = 7-carboxy-7-carbaguanine + NH4(+) [RHEA:27974]
